Enzyme classification > EC_4 lyases > EC_4.4 carbon-sulfur lyase
Allium sativum, MapMan bin assignment (PLAZA 5.0)

Identifier: 50.4.4
Parent bin: Enzyme classification > EC_4 lyases

Genes assigned to this bin (6):
- Asa0G02616
- Asa2G05110
- Asa4G01890
- Asa5G00995
- Asa5G02251
- Asa7G04926
